UDP-alpha-D-glucuronate biosynthesis in Bacteroides faecalis

Class: Nucleotide-sugar biosynthesis. Proteins placed by automatic annotation (unreviewed entries).

Sub-pathway: UDP-alpha-D-glucuronate from UDP-alpha-D-glucose
Step 1 of 1: UDP-glucose 6-dehydrogenase (EC 1.1.1.22). Genes: KGMB02408_16790 (A0A401LT97), KGMB02408_34030 (A0A401LY39)
  UDP-alpha-D-glucose + 2 NAD(+) + H2O = UDP-alpha-D-glucuronate + 2 NADH + 3 H(+) [RHEA:23596]
